Organism: Cucumis sativus L.
Source: MapMan bin assignment (PLAZA 5.0)

Genes assigned to this bin (4):
CsaV3_UNG224650, CsaV3_5G018920, CsaV3_4G028270, CsaV3_5G019980

MapMan bin: RNA biosynthesis > organelle machinery > RNA polymerase activities > plastid-encoded RNA polymerase (PEP) complex > essential co-factor components > component PAP8/TAC6
Identifier: 15.6.1.2.2.8
Parent bin: RNA biosynthesis > organelle machinery > RNA polymerase activities > plastid-encoded RNA polymerase (PEP) complex > essential co-factor components
